Protein homeostasis > ubiquitin-proteasome system > ubiquitin-fold protein deconjugation > RUB deconjugation > COP9 signalosome complex > component CSN8
Asparagus officinalis, MapMan bin assignment (PLAZA 5.0)

Identifier: 19.2.3.3.1.8
Parent bin: Protein homeostasis > ubiquitin-proteasome system > ubiquitin-fold protein deconjugation > RUB deconjugation > COP9 signalosome complex

Genes assigned to this bin (1):
- evm.TU.AsparagusV1_02.713.V1.1
